MapMan bin: RNA processing > RNA 3'-end processing > mRNA polyadenylation > Cleavage and Polyadenylation Specificity Factor (CPSF) complex > component Pfs2/FY
Species: Setaria viridis
Database: MapMan bin assignment (PLAZA 5.0)
Identifier: 16.3.1.2.7
Parent bin: RNA processing > RNA 3'-end processing > mRNA polyadenylation > Cleavage and Polyadenylation Specificity Factor (CPSF) complex

Genes assigned to this bin (1):
- LOC117848348 (flowering time control protein FY)
